A KEGG organism pathway
Organism: Rhinichthys klamathensis goyatoka (western speckled dace) (Eukaryotes > Animals > Fishes > Cypriniformes)
The steps and any description are KEGG's general ones. This genome's genes are matched to them by orthology.

Genes
  pold1 (130075259): DNA polymerase delta subunit 1 [K02327; EC 2.7.7.7]
  pold2 (130081925): DNA polymerase delta subunit 2 [K02328]
  ssbp1 (130079946): single-stranded DNA-binding protein, mitochondrial [K03111]
  pold3 (130096467): DNA polymerase delta subunit 3 [K03504]
  pold4 (130076267): DNA polymerase delta subunit 4 [K03505]
  pcna (130078445): proliferating cell nuclear antigen [K04802]
  rpa1 (130104507): replication factor A1 [K07466]
  mlh1 (130083180): DNA mismatch repair protein MLH1 [K08734]
  msh2 (130088684): DNA mismatch repair protein MSH2 [K08735]
  msh3 (130072631): DNA mismatch repair protein MSH3 [K08736]
  msh6 (130068989): DNA mismatch repair protein MSH6 [K08737]
  mlh3 (130102122): DNA mismatch repair protein MLH3 [K08739]
  rpa2 (130090747): replication factor A2 [K10739]
  rpa3 (130087954): replication factor A3 [K10740]
  exo1 (130070629): exonuclease 1 [K10746; EC 3.1.-.-]
  lig1 (130091938): DNA ligase 1 [K10747; EC 6.5.1.1, 6.5.1.6, 6.5.1.7]
  rfc1 (130099380): replication factor C subunit 1 [K10754]
  rfc2 (130072145): replication factor C subunit 2/4 [K10755]
  rfc4 (130077700): replication factor C subunit 2/4 [K10755]
  rfc5 (130088121): replication factor C subunit 3/5 [K10756]
  rfc3 (130105489): replication factor C subunit 3/5 [K10756]
  pms2 (130086838): DNA mismatch repair protein PMS2 [K10858]

The pathway described above: Mismatch repair - Rhinichthys klamathensis goyatoka (western speckled dace)
KEGG pathway rkg03430
Class: Genetic Information Processing > Replication and repair
